Pertussis - Pan paniscus (bonobo)
KEGG pathway pps05133
Organism: Pan paniscus (bonobo) (Eukaryotes > Animals > Mammals > Primates)
Derived from the reference map by orthology, which does not show that the pathway is active here.
Class: Human Diseases > Infectious disease: bacterial

[Interactions and regulation (reference wiring, genes placed by orthology)]
  ATP is linked to RHOA (relation type not given).
  RHOA indirectly activates CFL2/CFL1/129395037 [CFL].
  Potassium cation is linked to the complex of CASP1/100985633 [CASP1] + NLRP3 + PYCARD (relation type not given).
  The complex of CASP1/100985633 [CASP1] + NLRP3 + PYCARD activates IL1B.
  3',5'-Cyclic AMP is linked to MAPK11 group (MAPK11, MAPK12, MAPK13, MAPK14) and MAPK3/MAPK1 (relation type not given).
  MAPK11 group activates FOS/JUN by phosphorylation.
  MAPK3/MAPK1 activates FOS/JUN by phosphorylation.
  SERPING1/100983502 [SERPING1] inhibits the complex of C1R + C1S + C1QA/C1QB/C1QC.
  The complex of C1R + C1S + C1QA/C1QB/C1QC activates the complex of C4B/C4A + C2.
  The complex of C4B/C4A + C2 indirectly activates C3 and C5.
  C4BPA/C4BPB/100968163 [C4BPA] inhibits C4B/C4A.
  IRF1 induces expression of IL12A/IL12B.
  IRF8 induces expression of IL12A/IL12B.
  TLR4 activates the complex of MYD88 + TIRAP and TICAM2.
  TLR4 indirectly activates MAPK3/MAPK1 and GNAI3/GNAI2/GNAI1 by phosphorylation.
  TICAM2 activates TICAM1.
  TICAM1 indirectly activates IRF3.
  GNAI3/GNAI2/GNAI1 indirectly activates MAPK11 group, MAPK8/MAPK10/MAPK9 and MAPK3/MAPK1 by phosphorylation.
  MAPK8/MAPK10/MAPK9 activates FOS/JUN by phosphorylation.
  MYD88 activates the complex of IRAK1 + IRAK4.
  The complex of IRAK1 + IRAK4 activates TRAF6.
  TRAF6 indirectly activates MAPK11 group and MAPK8/MAPK10/MAPK9 by phosphorylation.
  TRAF6 indirectly activates NFKB1/RELA.
  NOD1 indirectly activates IL1A/IL1B.
  IL1A/IL1B indirectly activates NOS2.

[Genes]
  C1R (100991297): complement C1r subcomponent [K01330; EC 3.4.21.41]
  C1S (100991971): complement C1s subcomponent [K01331; EC 3.4.21.42]
  C2 (103783827): complement C2 isoform X1 [K01332; EC 3.4.21.43]
  100985633: LOW QUALITY PROTEIN: caspase-1 [K01370; EC 3.4.22.36]
  CASP1 (100986637): caspase-1 isoform X1 [K01370; EC 3.4.22.36]
  CALM1 (100968473): calmodulin-1 isoform X2 [K02183]
  100976055: calmodulin-2-like [K02183]
  CALM3 (100977014): calmodulin-3 [K02183]
  CALML6 (100979074): calmodulin-like protein 6 [K02183]
  CALM2 (100980454): calmodulin-2 isoform X1 [K02183]
  CALML5 (100990459): calmodulin-like protein 5 [K02183]
  CALML3 (100990795): calmodulin-like protein 3 [K02183]
  CALML4 (100996176): calmodulin-like protein 4 isoform X1 [K02183]
  CASP3 (100974934): caspase-3 isoform X1 [K02187; EC 3.4.22.56]
  NFKB1 (100979341): nuclear factor NF-kappa-B p105 subunit isoform X1 [K02580]
  TNF (100977674): tumor necrosis factor [K03156]
  TRAF6 (100983960): TNF receptor-associated factor 6 [K03175; EC 2.3.2.27]
  C1QA (100993798): complement C1q subcomponent subunit A [K03986]
  C1QB (100994127): complement C1q subcomponent subunit B [K03987]
  C1QC (112440503): complement C1q subcomponent subunit C [K03988]
  C4B (100988452): complement C4-B [K03989]
  C4A (117980567): complement C4-A [K03989]
  C3 (100982432): complement C3 [K03990]
  C5 (100986224): complement C5 isoform X1 [K03994]
  100983502: plasma protease C1 inhibitor [K04001]
  SERPING1 (100994793): plasma protease C1 inhibitor isoform X2 [K04001]
  100968163: LOW QUALITY PROTEIN: zona pellucida sperm-binding protein 3 receptor-like [K04002]
  C4BPA (100984709): C4b-binding protein alpha chain isoform X1 [K04002]
  C4BPB (100985346): C4b-binding protein beta chain isoform X3 [K04003]
  MAPK3 (100979542): mitogen-activated protein kinase 3 isoform X1 [K04371; EC 2.7.11.24]
  MAPK1 (100995567): mitogen-activated protein kinase 1 [K04371; EC 2.7.11.24]
  FOS (100987957): protein c-Fos [K04379]
  IL1A (100994286): interleukin-1 alpha [K04383]
  CD14 (100972677): monocyte differentiation antigen CD14 [K04391]
  CASP7 (100985952): caspase-7 isoform X2 [K04397; EC 3.4.22.60]
  MAPK8 (100982480): mitogen-activated protein kinase 8 isoform X1 [K04440; EC 2.7.11.24]
  MAPK10 (100984173): mitogen-activated protein kinase 10 isoform X5 [K04440; EC 2.7.11.24]
  MAPK9 (100990080): mitogen-activated protein kinase 9 isoform X1 [K04440; EC 2.7.11.24]
  MAPK11 (100980937): mitogen-activated protein kinase 11 isoform X1 [K04441; EC 2.7.11.24]
  MAPK12 (100981268): mitogen-activated protein kinase 12 isoform X1 [K04441; EC 2.7.11.24]
  MAPK13 (100982544): mitogen-activated protein kinase 13 isoform X4 [K04441; EC 2.7.11.24]
  MAPK14 (100983649): mitogen-activated protein kinase 14 isoform X4 [K04441; EC 2.7.11.24]
  JUN (100980908): transcription factor Jun [K04448]
  RHOA (100995642): transforming protein RhoA isoform X1 [K04513]
  IL1B (100993613): interleukin-1 beta [K04519]
  GNAI3 (100968961): guanine nucleotide-binding protein G(i) subunit alpha-3 [K04630]
  GNAI2 (100974334): guanine nucleotide-binding protein G(i) subunit alpha-2 isoform X1 [K04630]
  GNAI1 (100985590): guanine nucleotide-binding protein G(i) subunit alpha-1 isoform X3 [K04630]
  MYD88 (100996159): myeloid differentiation primary response protein MyD88 [K04729]
  IRAK1 (100981891): interleukin-1 receptor-associated kinase 1 isoform X2 [K04730; EC 2.7.11.1]
  IRAK4 (100968191): interleukin-1 receptor-associated kinase 4 isoform X1 [K04733; EC 2.7.11.1]
  RELA (100988429): transcription factor p65 isoform X1 [K04735]
  LY96 (100993692): lymphocyte antigen 96 [K05400]
  TIRAP (100975220): toll/interleukin-1 receptor domain-containing adapter protein [K05403]
  IL6 (100967827): interleukin-6 isoform X2 [K05405]
  IL12A (100979574): interleukin-12 subunit alpha [K05406]
  TICAM2 (103782996): TIR domain-containing adapter molecule 2 [K05409]
  IRF3 (100977114): interferon regulatory factor 3 isoform X3 [K05411]
  IL12B (100989950): interleukin-12 subunit beta [K05425]
  IL23A (100974265): interleukin-23 subunit alpha [K05426]
  IL10 (100990760): interleukin-10 isoform X1 [K05443]
  CXCL5 (100975892): C-X-C motif chemokine 5 isoform X2 [K05506]
  CXCL6 (100977683): C-X-C motif chemokine 6 [K05506]
  ITGB1 (100992059): integrin beta-1 [K05719]
  CFL2 (100989724): cofilin-2 isoform X2 [K05765]
  CFL1 (103783331): cofilin-1 isoform X2 [K05765]
  129395037: cofilin-1-like [K05765]
  TICAM1 (100974002): TIR domain-containing adapter molecule 1 [K05842]
  ITGAM (100992002): integrin alpha-M isoform X1 [K06461]
  ITGB2 (100985940): integrin beta-2 [K06464]
  ITGA5 (100968295): integrin alpha-5 [K06484]
  NOD1 (100983417): nucleotide-binding oligomerization domain-containing protein 1 isoform X3 [K08727]
  IRF1 (100990921): interferon regulatory factor 1 [K09444]
  CXCL8 (100978369): interleukin-8 [K10030]
  SFTPA2 (100986067): pulmonary surfactant-associated protein A2 isoform X3 [K10067]
  103783265: pulmonary surfactant-associated protein A1 [K10067]
  IRF8 (100969190): interferon regulatory factor 8 [K10155]
  TLR4 (100980644): toll-like receptor 4 precursor [K10160]
  PYCARD (100991103): apoptosis-associated speck-like protein containing a CARD isoform X1 [K12799]
  NLRP3 (100984425): NACHT, LRR and PYD domains-containing protein 3 [K12800]
  NOS2 (100976546): nitric oxide synthase, inducible isoform X1 [K13241; EC 1.14.13.39]
